One subsystem of EMBL GEMs Spirulina major PCC 6313, a genome-scale metabolic model of Spirulina major PCC 6313: 18 reactions and 23 genes.
The model file names no subsystems; reactions are grouped by the subsystem or pathway that their identifiers have in BiGG, VMH, KEGG or MetaCyc, so a group may be only a fragment of its pathway.

- D-Erythrose 4-phosphate + H2O + Phosphoenolpyruvate -> 2-Dehydro-3-deoxy-D-arabino-heptonate 7-phosphate + Phosphate in the cytosol. 3-deoxy-D-arabino-heptulosonate 7-phosphate synthetase (EC 2.5.1.54), encoded by WP_072621867.1.
- 2-Dehydro-3-deoxy-D-arabino-heptonate 7-phosphate -> 3-Dehydroquinate + Phosphate in the cytosol. 3-dehydroquinate synthase (EC 4.2.3.4), encoded by WP_072619620.1.
- 3-Dehydroquinate -> 3-Dehydroshikimate + H2O in the cytosol. 3-dehydroquinate dehydratase, irreversible (EC 4.2.1.10), encoded by WP_072619464.1 or WP_072620602.1.
- 3-Dehydroshikimate + H+ + NADPH <-> NADP+ + Shikimate in the cytosol. Shikimate dehydrogenase (EC 1.1.1.282), encoded by WP_072619969.1.
- ATP + Shikimate -> ADP + H+ + Shikimate 5-phosphate in the cytosol. Shikimate kinase (EC 2.7.1.71), encoded by WP_072622167.1.
- Phosphoenolpyruvate + Shikimate 5-phosphate <-> 5-O-(1-Carboxyvinyl)-3-phosphoshikimate + Phosphate in the cytosol. 3-phosphoshikimate 1-carboxyvinyltransferase (EC 2.5.1.19), encoded by WP_072621211.1.
- 5-O-(1-Carboxyvinyl)-3-phosphoshikimate -> Chorismate + Phosphate in the cytosol. Chorismate synthase (EC 4.2.3.5), encoded by WP_072620681.1.
- Chorismate + L-Glutamine -> Anthranilate + L-Glutamate + H+ + Pyruvate in the cytosol. Anthranilate synthase (EC 4.1.3.27), encoded by WP_072620326.1 or (WP_072619418.1 and WP_072621041.1).
- Anthranilate + 5-Phospho-alpha-D-ribose 1-diphosphate -> Diphosphate + N-(5-Phospho-D-ribosyl)anthranilate in the cytosol. Anthranilate phosphoribosyltransferase (EC 2.4.2.18), encoded by WP_072620326.1 or WP_072622684.1.
- N-(5-Phospho-D-ribosyl)anthranilate -> 1-(2-Carboxyphenylamino)-1-deoxy-D-ribulose 5-phosphate in the cytosol. Phosphoribosylanthranilate isomerase (irreversible) (EC 5.3.1.24), encoded by WP_072622999.1.
- 1-(2-Carboxyphenylamino)-1-deoxy-D-ribulose 5-phosphate + H+ -> C'-(3-Indolyl)-glycerol 3-phosphate + CO2 + H2O in the cytosol. Indole-3-glycerol-phosphate synthase (EC 4.1.1.48), encoded by WP_072622238.1.
- C'-(3-Indolyl)-glycerol 3-phosphate + L-Serine -> Glyceraldehyde 3-phosphate + H2O + L-Tryptophan in the cytosol. Tryptophan synthase (indoleglycerol phosphate) (EC 4.2.1.20), encoded by WP_072619766.1 and WP_072621251.1.
- 2-Oxoglutarate + L-Phenylalanine <-> L-Glutamate + Phenylpyruvate in the cytosol. Phenylalanine transaminase (EC 2.6.1.9), encoded by WP_072619676.1 or WP_072620148.1 or WP_072621457.1 or WP_084668999.1.
- 2-Oxoglutarate + L-Tyrosine <-> 3-(4-Hydroxyphenyl)pyruvate + L-Glutamate in the cytosol. Tyrosine transaminase (EC 2.6.1.1, 2.6.1.5, 2.6.1.57), encoded by WP_072619676.1 or WP_072620148.1 or WP_072621457.1 or WP_084668999.1.
- Chorismate -> Prephenate in the cytosol. Chorismate mutase (EC 5.4.99.5), encoded by WP_072619520.1.
- NAD+ + Prephenate -> 3-(4-Hydroxyphenyl)pyruvate + CO2 + NADH in the cytosol. Prephenate dehydrogenase (EC 1.3.1.12), encoded by WP_072622180.1.
- H+ + Prephenate -> CO2 + H2O + Phenylpyruvate in the cytosol. Prephenate dehydratase (EC 4.2.1.91), encoded by WP_072621745.1.
- CoA + Indolepyruvate + Ferredoxin (oxidized form 4:2) <-> CO2 + H+ + Ferredoxin (reduced form 4:2) + S-2-(indol-3-yl)acetyl-CoA in the cytosol. Indolepyruvate ferredoxin oxidoreductase, no gene assigned.

Genes: WP_072620326.1, WP_072622684.1, WP_072619418.1, WP_072621041.1, WP_072619520.1, WP_072620681.1, WP_072621867.1, WP_072619620.1, WP_072619464.1, WP_072620602.1, WP_072622238.1, WP_072619676.1, WP_072620148.1, WP_072621457.1, WP_084668999.1, WP_072622180.1, WP_072621745.1, WP_072622999.1, WP_072621211.1, WP_072619969.1, WP_072622167.1, WP_072619766.1, WP_072621251.1

Subsystem: Tyrosine, Tryptophan, and Phenylalanine Metabolism